Pathway: Fatty acid degradation - Jiella pelagia
KEGG pathway jie00071
Organism: Jiella pelagia (Prokaryotes > Bacteria > Alphaproteobacteria > Jiella)
The steps and any description are KEGG's general ones. This genome's genes are matched to them by orthology.
Class: Metabolism > Lipid metabolism

[beta-Oxidation (module M00087, partly present)]
Step 1: Palmitoyl-CoA => trans-Hexadec-2-enoyl-CoA. Palmitoyl-CoA + FAD <=> trans-Hexadec-2-enoyl-CoA + FADH2 (R01279, EC 1.3.8.7). Catalysed by acyl-CoA dehydrogenase: OH818_02025, OH818_04945, OH818_14620.
Step 2: trans-Hexadec-2-enoyl-CoA <=> (S)-3-Hydroxyhexadecanoyl-CoA. (S)-3-Hydroxyhexadecanoyl-CoA <=> trans-Hexadec-2-enoyl-CoA + H2O (R04738, EC 4.2.1.17). Catalysed by enoyl-CoA hydratase: OH818_16200; 3-hydroxyacyl-CoA dehydrogenase / enoyl-CoA hydratase / 3-hydroxybutyryl-CoA epimerase: OH818_16295, OH818_20560.
Step 3: (S)-3-Hydroxyhexadecanoyl-CoA <=> 3-Oxopalmitoyl-CoA. (S)-3-Hydroxyhexadecanoyl-CoA + NAD+ <=> 3-Oxopalmitoyl-CoA + NADH + H+ (R04737, EC 1.1.1.35). Catalysed by 3-hydroxyacyl-CoA dehydrogenase / enoyl-CoA hydratase / 3-hydroxybutyryl-CoA epimerase: OH818_16295, OH818_20560; 3-hydroxyacyl-CoA dehydrogenase: OH818_19845.
Step 4: 3-Oxopalmitoyl-CoA <=> Tetradecanoyl-CoA + Acetyl-CoA. Reaction R03991. No gene is listed for this step.
Step 5: Tetradecanoyl-CoA => trans-Tetradec-2-enoyl-CoA. Tetradecanoyl-CoA + FAD <=> trans-Tetradec-2-enoyl-CoA + FADH2 (R03990, EC 1.3.8.7). Catalysed by acyl-CoA dehydrogenase: OH818_02025, OH818_04945, OH818_14620.
Step 6: trans-Tetradec-2-enoyl-CoA <=> (S)-3-Hydroxytetradecanoyl-CoA. (S)-3-Hydroxytetradecanoyl-CoA <=> trans-Tetradec-2-enoyl-CoA + H2O (R04740, EC 4.2.1.17). Catalysed by enoyl-CoA hydratase: OH818_16200; 3-hydroxyacyl-CoA dehydrogenase / enoyl-CoA hydratase / 3-hydroxybutyryl-CoA epimerase: OH818_16295, OH818_20560.
Step 7: (S)-3-Hydroxytetradecanoyl-CoA <=> 3-Oxotetradecanoyl-CoA. (S)-3-Hydroxytetradecanoyl-CoA + NAD+ <=> 3-Oxotetradecanoyl-CoA + NADH (R04739, EC 1.1.1.35). Catalysed by 3-hydroxyacyl-CoA dehydrogenase / enoyl-CoA hydratase / 3-hydroxybutyryl-CoA epimerase: OH818_16295, OH818_20560; 3-hydroxyacyl-CoA dehydrogenase: OH818_19845.
Step 8: 3-Oxotetradecanoyl-CoA <=> Lauroyl-CoA + Acetyl-CoA. Reaction R03858. No gene is listed for this step.
Step 9: Lauroyl-CoA => 2-trans-Dodecenoyl-CoA. Lauroyl-CoA + FAD <=> 2-trans-Dodecenoyl-CoA + FADH2 (R03857, EC 1.3.8.7). Catalysed by acyl-CoA dehydrogenase: OH818_02025, OH818_04945, OH818_14620.
Step 10: 2-trans-Dodecenoyl-CoA <=> (S)-3-Hydroxydodecanoyl-CoA. (S)-3-Hydroxydodecanoyl-CoA <=> 2-trans-Dodecenoyl-CoA + H2O (R04170, EC 4.2.1.17). Catalysed by enoyl-CoA hydratase: OH818_16200; 3-hydroxyacyl-CoA dehydrogenase / enoyl-CoA hydratase / 3-hydroxybutyryl-CoA epimerase: OH818_16295, OH818_20560.
Step 11: (S)-3-Hydroxydodecanoyl-CoA <=> 3-Oxododecanoyl-CoA. (S)-3-Hydroxydodecanoyl-CoA + NAD+ <=> 3-Oxododecanoyl-CoA + NADH + H+ (R04741, EC 1.1.1.35). Catalysed by 3-hydroxyacyl-CoA dehydrogenase / enoyl-CoA hydratase / 3-hydroxybutyryl-CoA epimerase: OH818_16295, OH818_20560; 3-hydroxyacyl-CoA dehydrogenase: OH818_19845.
Step 12: 3-Oxododecanoyl-CoA <=> Decanoyl-CoA + Acetyl-CoA. Reaction R04742. No gene is listed for this step.
Step 13: Decanoyl-CoA => trans-Dec-2-enoyl-CoA. Decanoyl-CoA + FAD <=> trans-Dec-2-enoyl-CoA + FADH2 (R04754, EC 1.3.8.7). Catalysed by acyl-CoA dehydrogenase: OH818_02025, OH818_04945, OH818_14620.
Step 14: trans-Dec-2-enoyl-CoA <=> (S)-Hydroxydecanoyl-CoA. (S)-Hydroxydecanoyl-CoA <=> trans-Dec-2-enoyl-CoA + H2O (R04744, EC 4.2.1.17). Catalysed by enoyl-CoA hydratase: OH818_16200; 3-hydroxyacyl-CoA dehydrogenase / enoyl-CoA hydratase / 3-hydroxybutyryl-CoA epimerase: OH818_16295, OH818_20560.
Step 15: (S)-Hydroxydecanoyl-CoA <=> 3-Oxodecanoyl-CoA. (S)-Hydroxydecanoyl-CoA + NAD+ <=> 3-Oxodecanoyl-CoA + NADH + H+ (R04743, EC 1.1.1.35). Catalysed by 3-hydroxyacyl-CoA dehydrogenase: OH818_19845.
Step 16: 3-Oxodecanoyl-CoA <=> Octanoyl-CoA + Acetyl-CoA. Reaction R03778. No gene is listed for this step.
Step 17: Octanoyl-CoA => trans-Oct-2-enoyl-CoA. Octanoyl-CoA + FAD <=> trans-Oct-2-enoyl-CoA + FADH2 (R03777, EC 1.3.8.7). Catalysed by acyl-CoA dehydrogenase: OH818_02025, OH818_04945, OH818_14620.
Step 18: trans-Oct-2-enoyl-CoA <=> (S)-3-Hydroxyoctanoyl-CoA. (S)-3-Hydroxyoctanoyl-CoA <=> trans-Oct-2-enoyl-CoA + H2O (R04746, EC 4.2.1.17). Catalysed by enoyl-CoA hydratase: OH818_16200; 3-hydroxyacyl-CoA dehydrogenase / enoyl-CoA hydratase / 3-hydroxybutyryl-CoA epimerase: OH818_16295, OH818_20560.
Step 19: (S)-3-Hydroxyoctanoyl-CoA <=> 3-Oxooctanoyl-CoA. (S)-3-Hydroxyoctanoyl-CoA + NAD+ <=> 3-Oxooctanoyl-CoA + NADH + H+ (R04745, EC 1.1.1.35). Catalysed by 3-hydroxyacyl-CoA dehydrogenase / enoyl-CoA hydratase / 3-hydroxybutyryl-CoA epimerase: OH818_16295, OH818_20560; 3-hydroxyacyl-CoA dehydrogenase: OH818_19845.
Step 20: 3-Oxooctanoyl-CoA <=> Hexanoyl-CoA + Acetyl-CoA. Reaction R04747. No gene is listed for this step.
Step 21: Hexanoyl-CoA => trans-Hex-2-enoyl-CoA. Hexanoyl-CoA + FAD <=> trans-Hex-2-enoyl-CoA + FADH2 (R04751, EC 1.3.8.7). Catalysed by acyl-CoA dehydrogenase: OH818_02025, OH818_04945, OH818_14620.
Step 22: trans-Hex-2-enoyl-CoA <=> (S)-Hydroxyhexanoyl-CoA. (S)-Hydroxyhexanoyl-CoA <=> trans-Hex-2-enoyl-CoA + H2O (R04749, EC 4.2.1.17). Catalysed by enoyl-CoA hydratase: OH818_16200; 3-hydroxyacyl-CoA dehydrogenase / enoyl-CoA hydratase / 3-hydroxybutyryl-CoA epimerase: OH818_16295, OH818_20560.
Step 23: (S)-Hydroxyhexanoyl-CoA <=> 3-Oxohexanoyl-CoA. (S)-Hydroxyhexanoyl-CoA + NAD+ <=> 3-Oxohexanoyl-CoA + NADH + H+ (R04748, EC 1.1.1.35). Catalysed by 3-hydroxyacyl-CoA dehydrogenase / enoyl-CoA hydratase / 3-hydroxybutyryl-CoA epimerase: OH818_16295, OH818_20560; 3-hydroxyacyl-CoA dehydrogenase: OH818_19845.
Step 24: 3-Oxohexanoyl-CoA <=> Butanoyl-CoA + Acetyl-CoA. Acetyl-CoA + Butanoyl-CoA <=> CoA + 3-Oxohexanoyl-CoA (R01177, EC 2.3.1.9). Catalysed by acetyl-CoA C-acetyltransferase: OH818_16290, OH818_20570.
Step 25: Butanoyl-CoA => Crotonoyl-CoA. Butanoyl-CoA + FAD <=> FADH2 + Crotonoyl-CoA (R01175, EC 1.3.8.7). Catalysed by acyl-CoA dehydrogenase: OH818_02025, OH818_04945, OH818_14620.
Step 26: Crotonoyl-CoA <=> (S)-3-Hydroxybutanoyl-CoA. (S)-3-Hydroxybutanoyl-CoA <=> Crotonoyl-CoA + H2O (R03026, EC 4.2.1.17). Catalysed by enoyl-CoA hydratase: OH818_16200; 3-hydroxyacyl-CoA dehydrogenase / enoyl-CoA hydratase / 3-hydroxybutyryl-CoA epimerase: OH818_16295, OH818_20560.
Step 27: (S)-3-Hydroxybutanoyl-CoA <=> Acetoacetyl-CoA. (S)-3-Hydroxybutanoyl-CoA + NAD+ <=> Acetoacetyl-CoA + NADH + H+ (R01975, EC 1.1.1.35). Catalysed by 3-hydroxyacyl-CoA dehydrogenase / enoyl-CoA hydratase / 3-hydroxybutyryl-CoA epimerase: OH818_16295, OH818_20560; 3-hydroxyacyl-CoA dehydrogenase: OH818_19845.
Step 28: Acetoacetyl-CoA <=> Acetyl-CoA. 2 Acetyl-CoA <=> CoA + Acetoacetyl-CoA (R00238, EC 2.3.1.9). Catalysed by acetyl-CoA C-acetyltransferase: OH818_16290, OH818_20570.

[Further reactions]
- Hexadecanoic acid <=> Palmitoyl-CoA. ATP + Hexadecanoic acid + CoA <=> AMP + Palmitoyl-CoA + Diphosphate (R01280, EC 6.2.1.3). Catalysed by long-chain-fatty-acid---CoA ligase: OH818_10220.
- (S)-3-Hydroxybutanoyl-CoA <=> (R)-3-Hydroxybutanoyl-CoA (R03276, EC 5.1.2.3). Catalysed by 3-hydroxyacyl-CoA dehydrogenase / enoyl-CoA hydratase / 3-hydroxybutyryl-CoA epimerase: OH818_16295, OH818_20560.
- Primary alcohol <=> Aldehyde. Primary alcohol + NAD+ <=> Aldehyde + NADH + H+ (R00623, EC 1.1.1.1). Catalysed by S-(hydroxymethyl)glutathione dehydrogenase / alcohol dehydrogenase: OH818_18955; alcohol dehydrogenase, propanol-preferring: adhP (OH818_11250).
- Aldehyde <=> Fatty acid. Aldehyde + NAD+ + H2O <=> Fatty acid + NADH + H+ (R00631, EC 1.2.1.3). Catalysed by aldehyde dehydrogenase (NAD+): OH818_06070, OH818_14595, OH818_24870.
- Oxidized rubredoxin => Reduced rubredoxin. 2 Reduced rubredoxin + NAD+ + H+ <=> 2 Oxidized rubredoxin + NADH (R02000, EC 1.18.1.3). Catalysed by 3-phenylpropionate/trans-cinnamate dioxygenase ferredoxin reductase component: OH818_00030, OH818_13990, OH818_17705.

[Compounds on the reference map, across all species]
CoA; Acetyl-CoA; Aldehyde; Butanoyl-CoA; Palmitoyl-CoA; Fatty acid; Primary alcohol; Acyl-carrier protein; Hexadecanoic acid; Acetoacetyl-CoA; Reduced rubredoxin; Oxidized rubredoxin; Glutarate; Hexadecanal; Glutaryl-CoA; Long-chain fatty acid; 1-Hexadecanol; Crotonoyl-CoA; (S)-3-Hydroxybutanoyl-CoA; Alkane; Lauroyl-CoA; Octanoyl-CoA; Tetradecanoyl-CoA; L-Palmitoylcarnitine; 2-trans-Dodecenoyl-CoA; omega-Hydroxy fatty acid; (R)-3-Hydroxybutanoyl-CoA; alpha-Hydroxy fatty acid; (S)-3-Hydroxyhexadecanoyl-CoA; 3-Oxopalmitoyl-CoA; (S)-3-Hydroxytetradecanoyl-CoA; 3-Oxotetradecanoyl-CoA; (S)-3-Hydroxydodecanoyl-CoA; 3-Oxododecanoyl-CoA; (S)-Hydroxydecanoyl-CoA; 3-Oxodecanoyl-CoA; (S)-3-Hydroxyoctanoyl-CoA; 3-Oxooctanoyl-CoA; (S)-Hydroxyhexanoyl-CoA; 3-Oxohexanoyl-CoA; Hexanoyl-CoA; trans-Hex-2-enoyl-CoA; trans-Hexadec-2-enoyl-CoA; trans-Tetradec-2-enoyl-CoA; Decanoyl-CoA; trans-Dec-2-enoyl-CoA; trans-Oct-2-enoyl-CoA; trans,cis-Lauro-2,6-dienoyl-CoA; cis,cis-3,6-Dodecadienoyl-CoA; Long-chain acyl-[acyl-carrier protein]

[Modules complete in this genome]
- beta-Oxidation, acyl-CoA synthesis (M00086)

[Related pathways]
- Citrate cycle (TCA cycle); Fatty acid biosynthesis; Glycerolipid metabolism; Glyoxylate and dicarboxylate metabolism; Butanoate metabolism
